Organism: Brevibacillus laterosporus. Proteins placed by automatic annotation (unreviewed entries).

Sub-pathway: UDP-alpha-D-glucuronate from UDP-alpha-D-glucose
Step 1 of 1: UDP-glucose 6-dehydrogenase (EC 1.1.1.22). Genes: EEL30_17200 (A0A518VA83)
  UDP-alpha-D-glucose + 2 NAD(+) + H2O = UDP-alpha-D-glucuronate + 2 NADH + 3 H(+) [RHEA:23596]

Pathway: UDP-alpha-D-glucuronate biosynthesis (nucleotide-sugar biosynthesis) in Brevibacillus laterosporus.
